Organism: Marchantia polymorpha subsp. ruderalis. Proteins placed by automatic annotation (unreviewed entries).

Member: UDP-N-acetylmuramate dehydrogenase (EC 1.3.1.98). Genes: AXG93_725s1410 (A0A176WFR9)
  UDP-N-acetyl-alpha-D-muramate + NADP(+) = UDP-N-acetyl-3-O-(1-carboxyvinyl)-alpha-D-glucosamine + NADPH + H(+) [RHEA:12248]
Member: UDP-N-acetylmuramate--L-alanine ligase (EC 6.3.2.8). Genes: AXG93_3943s1060 (A0A176WF23)
  UDP-N-acetyl-alpha-D-muramate + L-alanine + ATP = UDP-N-acetyl-alpha-D-muramoyl-L-alanine + ADP + phosphate + H(+) [RHEA:23372]

Pathway: peptidoglycan biosynthesis (cell wall biogenesis) in Marchantia polymorpha subsp. ruderalis.
